L-histidine biosynthesis in Aeromicrobium chenweiae

Class: Amino-acid biosynthesis. Proteins placed by automatic annotation (unreviewed entries).

Sub-pathway: L-histidine from 5-phospho-alpha-D-ribose 1-diphosphate
Step 1 of 9: ATP phosphoribosyltransferase (EC 2.4.2.17). Genes: hisG (C3E78_10120, A0A2S0WMH0)
  1-(5-phospho-beta-D-ribosyl)-ATP + diphosphate = 5-phospho-alpha-D-ribose 1-diphosphate + ATP [RHEA:18473]
Step 2 of 9: phosphoribosyl-ATP diphosphatase (EC 3.6.1.31). Genes: hisE (C3E78_10125, A0A2S0WMJ4)
  1-(5-phospho-beta-D-ribosyl)-ATP + H2O = 1-(5-phospho-beta-D-ribosyl)-5'-AMP + diphosphate + H(+) [RHEA:22828]
Step 3 of 9: phosphoribosyl-AMP cyclohydrolase (EC 3.5.4.19); phosphoribosyl-ATP diphosphatase (EC 3.6.1.31). Genes: hisI (C3E78_07305, A0A2S0WL21)
  1-(5-phospho-beta-D-ribosyl)-5'-AMP + H2O = 1-(5-phospho-beta-D-ribosyl)-5-[(5-phospho-beta-D-ribosylamino)methylideneamino]imidazole-4-carboxamide [RHEA:20049]
  1-(5-phospho-beta-D-ribosyl)-ATP + H2O = 1-(5-phospho-beta-D-ribosyl)-5'-AMP + diphosphate + H(+) [RHEA:22828]
Step 4 of 9: 1-(5-phosphoribosyl)-5-[(5-phosphoribosylamino)methylideneamino]imidazole-4-carboxamide isomerase (EC 5.3.1.16). Genes: hisA (C3E78_07280, A0A2S0WL39)
  1-(5-phospho-beta-D-ribosyl)-5-[(5-phospho-beta-D-ribosylamino)methylideneamino]imidazole-4-carboxamide = 5-[(5-phospho-1-deoxy-D-ribulos-1-ylimino)methylamino]-1-(5-phospho-beta-D-ribosyl)imidazole-4-carboxamide [RHEA:15469]
Step 5 of 9: imidazole glycerol-phosphate synthase (EC 4.3.2.10). Genes: hisF (C3E78_07290, A0A2S0WKZ0)
  5-[(5-phospho-1-deoxy-D-ribulos-1-ylimino)methylamino]-1-(5-phospho-beta-D-ribosyl)imidazole-4-carboxamide + L-glutamine = D-erythro-1-(imidazol-4-yl)glycerol 3-phosphate + 5-amino-1-(5-phospho-beta-D-ribosyl)imidazole-4-carboxamide + L-glutamate + H(+) [RHEA:24793]
Step 5 of 9: imidazole glycerol-phosphate synthase (EC 4.3.2.10); glutaminase (EC 3.5.1.2). Genes: hisH (C3E78_07270, A0A2S0WL00)
  5-[(5-phospho-1-deoxy-D-ribulos-1-ylimino)methylamino]-1-(5-phospho-beta-D-ribosyl)imidazole-4-carboxamide + L-glutamine = D-erythro-1-(imidazol-4-yl)glycerol 3-phosphate + 5-amino-1-(5-phospho-beta-D-ribosyl)imidazole-4-carboxamide + L-glutamate + H(+) [RHEA:24793]
  L-glutamine + H2O = L-glutamate + NH4(+) [RHEA:15889]
Step 6 of 9: imidazoleglycerol-phosphate dehydratase (EC 4.2.1.19). Genes: hisB (C3E78_07265, A0A2S0WL74)
  D-erythro-1-(imidazol-4-yl)glycerol 3-phosphate = 3-(imidazol-4-yl)-2-oxopropyl phosphate + H2O [RHEA:11040]
Step 7 of 9: histidinol-phosphate transaminase (EC 2.6.1.9). Genes: hisC (C3E78_07260, A0A2S0WKZ6)
  L-histidinol phosphate + 2-oxoglutarate = 3-(imidazol-4-yl)-2-oxopropyl phosphate + L-glutamate [RHEA:23744]
Step 9 of 9: histidinol dehydrogenase (EC 1.1.1.23). Genes: hisD (C3E78_07255, A0A2S0WL61)
  L-histidinol + 2 NAD(+) + H2O = L-histidine + 2 NADH + 3 H(+) [RHEA:20641]
